A KEGG organism pathway
Organism: Nicoliella spurrieriana (Prokaryotes > Bacteria > Bacilli > Nicoliella)
Genes are placed on KEGG's reference pathway by orthology. The organism may not use every step.

Reaction sequence 1 (genes listed for only part of it):
1. 3-Phospho-D-glycerate => 3-Phosphonooxypyruvate. 3-Phospho-D-glycerate + NAD+ <=> 3-Phosphonooxypyruvate + NADH + H+ (R01513, EC 1.1.1.95). Catalysed by D-3-phosphoglycerate dehydrogenase / 2-oxoglutarate reductase: MOO44_03415.
2. 3-Phosphonooxypyruvate => O-Phospho-L-serine. O-Phospho-L-serine + 2-Oxoglutarate <=> 3-Phosphonooxypyruvate + L-Glutamate (R04173, EC 2.6.1.52). Catalysed by phosphoserine aminotransferase: serC (MOO44_03410).
3. O-Phospho-L-serine => L-Serine. Reaction R00582. No gene is listed for this step.

Further reactions:
  Glycine => L-Serine. 5,10-Methylenetetrahydrofolate + Glycine + H2O <=> Tetrahydrofolate + L-Serine (R00945, EC 2.1.2.1). Catalysed by glycine hydroxymethyltransferase: MOO44_08240, MOO44_00280.
  2-Phospho-D-glycerate <=> Phosphoenolpyruvate. 2-Phospho-D-glycerate <=> Phosphoenolpyruvate + H2O (R00658, EC 4.2.1.11). Catalysed by enolase 1/2/3: eno (MOO44_01965), eno (MOO44_08465).
  Acetate <=> Acetyl phosphate. ATP + Acetate <=> ADP + Acetyl phosphate (R00315, EC 2.7.2.1). Catalysed by acetate kinase: MOO44_07825.
  Acetyl phosphate <=> Acetyl-CoA. Acetyl-CoA + Orthophosphate <=> CoA + Acetyl phosphate (R00230, EC 2.3.1.8). Catalysed by phosphate acetyltransferase: pta (MOO44_01935).
  D-Ribulose 5-phosphate + Formaldehyde <=> D-arabino-Hex-3-ulose 6-phosphate (R05338, EC 4.1.2.43). Catalysed by 3-hexulose-6-phosphate synthase: hxlA (MOO44_01770).
  D-arabino-Hex-3-ulose 6-phosphate <=> D-Fructose 6-phosphate (R05339, EC 5.3.1.27). Catalysed by 6-phospho-3-hexuloisomerase: MOO44_01765.
  L-Serine => 5,10-Methylenetetrahydromethanopterin. L-Serine + 5,6,7,8-Tetrahydromethanopterin <=> 5,10-Methylenetetrahydromethanopterin + Glycine + H2O (R09099, EC 2.1.2.1). Catalysed by glycine hydroxymethyltransferase: MOO44_08240, MOO44_00280.
  2-Phospho-D-glycerate <=> 3-Phospho-D-glycerate (R01518, EC 5.4.2.11). Catalysed by 2,3-bisphosphoglycerate-dependent phosphoglycerate mutase: MOO44_02310, MOO44_02705.

Name of this pathway: Methane metabolism - Nicoliella spurrieriana
KEGG pathway lbe00680
Class: Metabolism > Energy metabolism
